Tetrahydrofolate biosynthesis in Thioalbus denitrificans

Class: Cofactor biosynthesis. Proteins placed by automatic annotation (unreviewed entries).

Sub-pathway: 2-amino-4-hydroxy-6-hydroxymethyl-7,8-dihydropteridine diphosphate from 7,8-dihydroneopterin triphosphate
Step 3 of 4: dihydroneopterin aldolase (EC 4.1.2.25); 7,8-dihydroneopterin epimerase (EC 5.1.99.8). Genes: DFQ59_101301 (A0A369CG07)
  7,8-dihydroneopterin = 6-hydroxymethyl-7,8-dihydropterin + glycolaldehyde [RHEA:10540]
  7,8-dihydroneopterin = 7,8-dihydromonapterin [RHEA:45328]

Sub-pathway: 7,8-dihydrofolate from 2-amino-4-hydroxy-6-hydroxymethyl-7,8-dihydropteridine diphosphate and 4-aminobenzoate
Step 1 of 2: dihydropteroate synthase (EC 2.5.1.15). Genes: DFQ59_10778 (A0A369C971)
  (7,8-dihydropterin-6-yl)methyl diphosphate + 4-aminobenzoate = 7,8-dihydropteroate + diphosphate [RHEA:19949]
Step 2 of 2: tetrahydrofolate synthase (EC 6.3.2.17); dihydrofolate synthase (EC 6.3.2.12). Genes: DFQ59_102533 (A0A369CER8)
  (6S)-5,6,7,8-tetrahydrofolyl-(gamma-L-Glu)(n) + L-glutamate + ATP = (6S)-5,6,7,8-tetrahydrofolyl-(gamma-L-Glu)(n+1) + ADP + phosphate + H(+) [RHEA:10580]
  7,8-dihydropteroate + L-glutamate + ATP = 7,8-dihydrofolate + ADP + phosphate + H(+) [RHEA:23584]
  10-formyltetrahydrofolyl-(gamma-L-Glu)(n) + L-glutamate + ATP = 10-formyltetrahydrofolyl-(gamma-L-Glu)(n+1) + ADP + phosphate + H(+) [RHEA:51904]
  (6R)-5,10-methylenetetrahydrofolyl-(gamma-L-Glu)(n) + L-glutamate + ATP = (6R)-5,10-methylenetetrahydrofolyl-(gamma-L-Glu)(n+1) + ADP + phosphate + H(+) [RHEA:51912]

Sub-pathway: 5,6,7,8-tetrahydrofolate from 7,8-dihydrofolate
Step 1 of 1: dihydrofolate reductase (EC 1.5.1.3). Genes: DFQ59_101342 (A0A369CH73)
  (6S)-5,6,7,8-tetrahydrofolate + NADP(+) = 7,8-dihydrofolate + NADPH + H(+) [RHEA:15009]

Not placed at a step:
Other members. Genes: DFQ59_101302 (A0A369CH31), DFQ59_101882 (A0A369CMA9)
